Acetyl-CoA biosynthesis in Cryobacterium frigoriphilum

Class: Metabolic intermediate biosynthesis. Proteins placed by automatic annotation (unreviewed entries).

Sub-pathway: acetyl-CoA from acetate
Step 1 of 2: acetate kinase (EC 2.7.2.1). Genes: ackA (E3T55_17520, A0A4R8ZU97)
  acetate + ATP = acetyl phosphate + ADP [RHEA:11352]
Step 2 of 2: phosphate acetyltransferase (EC 2.3.1.8). Genes: E3T55_17515 (A0A4R8ZU94)
  acetyl-CoA + phosphate = acetyl phosphate + CoA [RHEA:19521]
